L-arabinan degradation in Trametes cinnabarina

Class: Glycan metabolism. Proteins placed by automatic annotation (unreviewed entries).

Other members. Genes: BN946_scf184884.g55 (A0A060S6S2), BN946_scf184999.g23 (A0A060SDC6), BN946_scf184748.g21 (A0A060SE04)
